Organism: Glycine max
Source: MapMan bin assignment (PLAZA 5.0)

Genes assigned to this bin (8):
- LOC100805281 (protein phosphatase 2C 77)
- LOC100789207 (protein phosphatase 2C 77)
- LOC100812974 (protein phosphatase 2C 50)
- LOC100802159 (protein phosphatase 2C 56)
- LOC100803321 (protein phosphatase 2C 77)
- LOC102662702 (protein phosphatase 2C 77)
- LOC100803764 (protein phosphatase 2C 53)
- LOC100791754 (protein phosphatase 2C 77)

MapMan bin: Phytohormone action > abscisic acid > perception and signalling > receptor activities > cytoplasm-localized receptor complex > regulatory phosphatase component
Identifier: 11.1.2.1.1.2
Parent bin: Phytohormone action > abscisic acid > perception and signalling > receptor activities > cytoplasm-localized receptor complex
